Organism: Penicillium decumbens. Proteins placed by automatic annotation (unreviewed entries).

Other members. Genes: PENDEC_c011G01933 (A0A1V6PB99)

Pathway: S-adenosyl-L-methionine biosynthesis (amino-acid biosynthesis) in Penicillium decumbens.
